Transferases: transferring alkyl or aryl groups, other than methyl groups (EC 2.5) in the metabolic network bigg_iAF692 of Methanosarcina barkeri MS

- Hydroxymethylbilane synthase (HMBS): 4 porphobilinogen + H2O => hydroxymethylbilane + 4 NH4(+) [cytoplasm]. Genes: Mbar_A1465. EC 2.5.1.61
- HSPMS (HSPMS): 2 putrescine => sym-homospermidine + NH4(+) [cytoplasm]. Genes: Mbar_A2685. EC 2.5.1.44
- 3-phosphoshikimate 1-carboxyvinyltransferase (PSCVT): 3-phosphoshikimate + phosphoenolpyruvate <=> 5-O-(1-carboxyvinyl)-3-phosphoshikimate + phosphate [cytoplasm]. Genes: Mbar_A0891. EC 2.5.1.19
- Dihydropteroate synthase (DHPS2): 4-aminobenzoate + (7,8-dihydropterin-6-yl)methyl diphosphate => diphosphate + 7,8-dihydropteroate [cytoplasm]. Genes: Mbar_A2314 or Mbar_A2459. EC 2.5.1.15
- O acetylhomoserine thiol lyase (AHSERL2): hydrogen sulfide + O Acetyl L homoserine => L-homocysteine + acetate [cytoplasm]. Genes: Mbar_A2427. EC 2.5.1.49
- Thiamine-phosphate diphosphorylase (TMPPP): 4-amino-2-methyl-5-(diphosphooxymethyl)pyrimidine + H(+) + 4-methyl-5-(2-phosphooxyethyl)-thiazole => diphosphate + thiamine phosphate [cytoplasm]. Genes: Mbar_A3318. EC 2.5.1.3
- Quinolinate synthase (QULNS): Iminoaspartate + dihydroxyacetone phosphate => quinolinate + phosphate + 2 H2O [cytoplasm]. Genes: MBd0933 or Mbar_A1865. EC 2.5.1.72
- UDP-N-acetylglucosamine 1-carboxyvinyltransferase (UAGCVT): UDP-N-acetyl-alpha-D-glucosamine + phosphoenolpyruvate => UDP-N-acetyl-3-O-(1-carboxyvinyl)-alpha-D-glucosamine + phosphate [cytoplasm]. Genes: Mbar_A0022. EC 2.5.1.7
- Farnesyltranstransferase (FRTT): farnesyl diphosphate + isopentenyl diphosphate => diphosphate + 3 H(+) + (2E,6E,10E)-geranylgeranyl diphosphate [cytoplasm]. Genes: Mbar_A0263 or Mbar_A0394 or Mbar_A1074 or Mbar_A2346. EC 2.5.1.29
- Methionine adenosyltransferase (METAT): ATP + L-methionine + H2O => diphosphate + S-adenosyl-L-methionine + phosphate [cytoplasm]. Genes: Mbar_A1313 or Mbar_A1862. EC 2.5.1.6
- Cobinamide adenyltransferase (CBIAT): adenosylcob(III)inamide + triphosphate <=> ATP + Cobinamide [cytoplasm]. Genes: Mbar_A1365. EC 2.5.1.17
- Riboflavin synthase (RBFSa): 2-hydroxy-3-oxobutyl phosphate + 5-amino-6-(D-ribitylamino)uracil => 6,7-dimethyl-8-(1-D-ribityl)lumazine + 3 H(+) + phosphate + 2 H2O [cytoplasm]. Genes: Mbar_A2081 and Mbar_A2082. EC 2.5.1.9, 2.5.1.78
- Geranyltranstransferase (GRTT): (2E)-geranyl diphosphate + 3 H(+) + isopentenyl diphosphate => diphosphate + farnesyl diphosphate [cytoplasm]. Genes: Mbar_A0263 or Mbar_A1074 or Mbar_A2346 or Mbar_A1417. EC 2.5.1.10, 2.5.1.1, 2.5.1.29
- Riboflavin synthase (RBFSb): 2 6,7-dimethyl-8-(1-D-ribityl)lumazine + H(+) => 5-amino-6-(D-ribitylamino)uracil + riboflavin [cytoplasm]. Genes: Mbar_A2081 and Mbar_A2082. EC 2.5.1.9
- Cob(I)yrinic acid a,c-diamide adenosyltransferase (CYRDAAT): ATP + Cob(I)yrinate a,c diamide => adenosylcob(III)yrinate a,c-diamide + triphosphate [cytoplasm]. Genes: Mbar_A1365. EC 2.5.1.17
- Cysteine synthase (CYSS): hydrogen sulfide + O-acetyl-L-serine <=> acetate + L-cysteine [cytoplasm]. Genes: Mbar_A2422. EC 2.5.1.47
- Dimethylallyltranstransferase (DMATT): dimethylallyl diphosphate + isopentenyl diphosphate => (2E)-geranyl diphosphate + diphosphate [cytoplasm]. Genes: Mbar_A1417. EC 2.5.1.10, 2.5.1.1, 2.5.1.29
